# Cell wall organisation > pectin > homogalacturonan > modification and degradation > pectin methylesterase

Organism: Beta vulgaris subsp. vulgaris
Source: MapMan bin assignment (MapMan store resource 534)

Genes assigned to this bin (43):
bv1_006790_czai bv1_006800_axyd bv1_006810_mswa bv1_018800_swdk bv1_018820_pnay bv1_020730_kkns bv2_040240_kjpn bv3_049750_iwco bv3_051970_hyah bv3_054280_hggn bv3_055940_jqdy bv3_056010_kkfz bv3_065730_tkwc bv3_070390_txop bv4_076030_ndcr bv4_076050_fuqk bv4_076060_thtr bv4_080390_ifhu bv4_080400_hfce bv4_090070_joou bv5_122510_xuyn bv5_122660_aamd bv5_122680_dsix bv5_123090_xpjz bv6_129850_kmse
bv6_132970_ycwx bv7_161160_iofj bv7_163500_gfsp bv7_163520_xfto bv7_166420_kosx bv7_169120_jeep bv8_185420_eend bv8_191160_aguf bv8_191170_fzxr bv8_191180_wpgm bv8_197630_nuix bv9_217270_imao bv_001910_khsw bv_001920_eytm bv_001930_cfux bv_006820_gseq bv_006830_jtjn bv_009310_oiam

Identifier: 21.3.1.2.1
Parent bin: Cell wall organisation > pectin > homogalacturonan > modification and degradation
